Organism: Lysobacter daejeonensis GH1-9. Proteins placed by automatic annotation (unreviewed entries).

Sub-pathway: L-ornithine and urea from L-arginine
Step 1 of 1: arginase (EC 3.5.3.1). Genes: N800_00015 (A0A0A0EXQ6)
  L-arginine + H2O = urea + L-ornithine [RHEA:20569]

Pathway: urea cycle (nitrogen metabolism) in Lysobacter daejeonensis GH1-9.
